L-alanine degradation via transaminase pathway in Araneus ventricosus

Class: Amino-acid degradation. Proteins placed by automatic annotation (unreviewed entries).

Sub-pathway: pyruvate from L-alanine
Step 1 of 1: alanine transaminase (EC 2.6.1.2). Genes: gpt2l_1 (AVEN_39080_1, A0A4Y2DEE5), gpt2_1 (AVEN_27798_1, A0A4Y2EJ41), gpt2_7 (AVEN_204328_1, A0A4Y2JCL8), GPT_2 (AVEN_464_1, A0A4Y2LGJ0), gpt2_6 (AVEN_44422_1, A0A4Y2MHB8), gpt2l_0 (AVEN_135140_1, A0A4Y2MW16), gpt2_0 (AVEN_184218_1, A0A4Y2NAS9), gpt2_3 (AVEN_150859_1, A0A4Y2T915), gpt2l_2 (AVEN_41132_1, A0A4Y2TDJ6), gpt2_5 (AVEN_214139_1, A0A4Y2TQ11), gpt2_4 (AVEN_130635_1, A0A4Y2TRM7), GPT_1 (AVEN_231765_1, A0A4Y2UZB0)
  L-alanine + 2-oxoglutarate = pyruvate + L-glutamate [RHEA:19453]
